Organism: Actinidia chinensis
Source: MapMan bin assignment (PLAZA 5.0)

Cellulose (61):
Actinidia19315, Actinidia17597, Actinidia14162, Actinidia33019, Actinidia26264, Actinidia22357, Actinidia02535, Actinidia36263, Actinidia21880, Actinidia26261, Actinidia21017, Actinidia01650, Actinidia36608, Actinidia19412, Actinidia29602, Actinidia04756, Actinidia03458, Actinidia04575, Actinidia01547, Actinidia12047, Actinidia36485, Actinidia22151, Actinidia29539, Actinidia35878, Actinidia09330,
Actinidia21548, Actinidia22652, Actinidia15159, Actinidia17678, Actinidia11713, Actinidia38143, Actinidia13707, Actinidia17781, Actinidia06224, Actinidia09523, Actinidia17103, Actinidia38804, Actinidia20664, Actinidia39226, Actinidia35742, Actinidia06640, Actinidia27301, Actinidia12379, Actinidia25813, Actinidia07543, Actinidia33063, Actinidia31066, Actinidia18071, Actinidia35325, Actinidia36609,
Actinidia39518, Actinidia13372, Actinidia03457, Actinidia06275, Actinidia04808, Actinidia17598, Actinidia22736, Actinidia19438, Actinidia15680, Actinidia01140, Actinidia38311

Casparian strip formation (9):
Actinidia03910, Actinidia24227, Actinidia37075, Actinidia17324, Actinidia04135, Actinidia37249, Actinidia04014, Actinidia19885, Actinidia05400

Hemicellulose (143):
Actinidia00025, Actinidia00636, Actinidia00639, Actinidia00725, Actinidia00954, Actinidia01138, Actinidia01537, Actinidia02013, Actinidia02564, Actinidia02719, Actinidia03805, Actinidia04051, Actinidia05512, Actinidia05706, Actinidia06037, Actinidia06354, Actinidia06652, Actinidia06709, Actinidia07180, Actinidia07210, Actinidia07238, Actinidia08178, Actinidia08745, Actinidia08771, Actinidia08773,
Actinidia09510, Actinidia09717, Actinidia09833, Actinidia10227, Actinidia10241, Actinidia10256, Actinidia10739, Actinidia10832, Actinidia11132, Actinidia11399, Actinidia11499, Actinidia11553, Actinidia11554, Actinidia11572, Actinidia11982, Actinidia12011, Actinidia12565, Actinidia13322, Actinidia13346, Actinidia13527, Actinidia13663, Actinidia13673, Actinidia13943, Actinidia14717, Actinidia14777,
Actinidia15013, Actinidia15104, Actinidia15297, Actinidia15349, Actinidia16418, Actinidia16419, Actinidia16465, Actinidia16733, Actinidia17389, Actinidia17984, Actinidia18136, Actinidia18571, Actinidia19025, Actinidia19026, Actinidia19028, Actinidia19029, Actinidia19031, Actinidia19032, Actinidia19157, Actinidia19198, Actinidia19267, Actinidia19280, Actinidia19290, Actinidia19501, Actinidia19588,
Actinidia19709, Actinidia20044, Actinidia20432, Actinidia20433, Actinidia20588, Actinidia20744, Actinidia20761, Actinidia20799, Actinidia21423, Actinidia21424, Actinidia21872, Actinidia22221, Actinidia22527, Actinidia22569, Actinidia22624, Actinidia22913, Actinidia23043, Actinidia23271, Actinidia23374, Actinidia23632, Actinidia24140, Actinidia24141, Actinidia24183, Actinidia24206, Actinidia26184,
Actinidia26456, Actinidia27598, Actinidia27599, Actinidia27804, Actinidia28912, Actinidia29025, Actinidia29071, Actinidia29089, Actinidia29378, Actinidia29379, Actinidia29706, Actinidia29725, Actinidia29963, Actinidia30026, Actinidia30470, Actinidia31137, Actinidia31608, Actinidia31970, Actinidia32538, Actinidia32539, Actinidia32569, Actinidia32847, Actinidia34309, Actinidia34394, Actinidia34536,
Actinidia35351, Actinidia35661, Actinidia35707, Actinidia36038, Actinidia36054, Actinidia36428, Actinidia36431, Actinidia36453, Actinidia36845, Actinidia37440, Actinidia37609, Actinidia38371, Actinidia38390, Actinidia38506, Actinidia38744, Actinidia38796, Actinidia39319, Actinidia39876

Pectin (148):
Actinidia00338 Actinidia00744 Actinidia01025 Actinidia01658 Actinidia01882 Actinidia01928 Actinidia02427 Actinidia02539 Actinidia03166 Actinidia03287 Actinidia03738 Actinidia05007 Actinidia05018 Actinidia05531 Actinidia05634 Actinidia06151 Actinidia06733 Actinidia06802 Actinidia07129 Actinidia07391 Actinidia08313 Actinidia08509 Actinidia08647 Actinidia09033 Actinidia09343
Actinidia09574 Actinidia09679 Actinidia09834 Actinidia09835 Actinidia10086 Actinidia10233 Actinidia10439 Actinidia11314 Actinidia11391 Actinidia11467 Actinidia11696 Actinidia11865 Actinidia11958 Actinidia12200 Actinidia12349 Actinidia12377 Actinidia12509 Actinidia12531 Actinidia12813 Actinidia12958 Actinidia13063 Actinidia13224 Actinidia13507 Actinidia13508 Actinidia13569
Actinidia14279 Actinidia14428 Actinidia14729 Actinidia15047 Actinidia15048 Actinidia15124 Actinidia15395 Actinidia15543 Actinidia15544 Actinidia15589 Actinidia16831 Actinidia16832 Actinidia17095 Actinidia18000 Actinidia18001 Actinidia18042 Actinidia18437 Actinidia18484 Actinidia18487 Actinidia18544 Actinidia18711 Actinidia18870 Actinidia18970 Actinidia19227 Actinidia19372
Actinidia19399 Actinidia20046 Actinidia20509 Actinidia21303 Actinidia21349 Actinidia21371 Actinidia21410 Actinidia21436 Actinidia21503 Actinidia21756 Actinidia21837 Actinidia21838 Actinidia22332 Actinidia22508 Actinidia22805 Actinidia22850 Actinidia23587 Actinidia24425 Actinidia24427 Actinidia25012 Actinidia25015 Actinidia26106 Actinidia26214 Actinidia26273 Actinidia26464
Actinidia26642 Actinidia26893 Actinidia26946 Actinidia27612 Actinidia28069 Actinidia29001 Actinidia29583 Actinidia29900 Actinidia30406 Actinidia30425 Actinidia30729 Actinidia31184 Actinidia31545 Actinidia31786 Actinidia31824 Actinidia32069 Actinidia32144 Actinidia32483 Actinidia32648 Actinidia32929 Actinidia33059 Actinidia33516 Actinidia33679 Actinidia34143 Actinidia34216
Actinidia34698 Actinidia34751 Actinidia35053 Actinidia35390 Actinidia35544 Actinidia35852 Actinidia35948 Actinidia36641 Actinidia36771 Actinidia36989 Actinidia37394 Actinidia37460 Actinidia37578 Actinidia37700 Actinidia38939 Actinidia39463 Actinidia39608 Actinidia39609 Actinidia39610 Actinidia39719 Actinidia39862 Actinidia39863 Actinidia39951

Proteins (114):
Actinidia00258, Actinidia00516, Actinidia00518, Actinidia00782, Actinidia00998, Actinidia01250, Actinidia01405, Actinidia02532, Actinidia02869, Actinidia03061, Actinidia03345, Actinidia03860, Actinidia03968, Actinidia04838, Actinidia04880, Actinidia05006, Actinidia05840, Actinidia06191, Actinidia07015, Actinidia07127, Actinidia07394, Actinidia07478, Actinidia07865, Actinidia07951, Actinidia08483,
Actinidia08614, Actinidia09411, Actinidia09790, Actinidia09861, Actinidia10300, Actinidia10782, Actinidia10878, Actinidia10990, Actinidia11045, Actinidia11118, Actinidia11493, Actinidia11513, Actinidia12001, Actinidia12273, Actinidia12294, Actinidia12481, Actinidia12696, Actinidia12816, Actinidia13883, Actinidia14012, Actinidia14051, Actinidia15249, Actinidia15311, Actinidia16264, Actinidia18015,
Actinidia18269, Actinidia19034, Actinidia19064, Actinidia19684, Actinidia19686, Actinidia19880, Actinidia20334, Actinidia20346, Actinidia20552, Actinidia20584, Actinidia21026, Actinidia21027, Actinidia21128, Actinidia22472, Actinidia22559, Actinidia23167, Actinidia23526, Actinidia23935, Actinidia23942, Actinidia24099, Actinidia24612, Actinidia24910, Actinidia25819, Actinidia25907, Actinidia25941,
Actinidia26248, Actinidia26471, Actinidia26664, Actinidia28039, Actinidia28063, Actinidia28781, Actinidia29037, Actinidia29231, Actinidia29762, Actinidia29852, Actinidia30797, Actinidia31116, Actinidia31427, Actinidia31474, Actinidia31623, Actinidia31904, Actinidia32410, Actinidia32475, Actinidia33207, Actinidia34184, Actinidia34972, Actinidia35005, Actinidia35709, Actinidia36156, Actinidia36683,
Actinidia36950, Actinidia37190, Actinidia37198, Actinidia37205, Actinidia37310, Actinidia37772, Actinidia37944, Actinidia38621, Actinidia38761, Actinidia38779, Actinidia39310, Actinidia40034, Actinidia40124, Actinidia40135

Hydroxycinnamic acids (1):
Actinidia20350

Lignin (31):
Actinidia29126, Actinidia18683, Actinidia26714, Actinidia34446, Actinidia17482, Actinidia34101, Actinidia11769, Actinidia34994, Actinidia39744, Actinidia11264, Actinidia17876, Actinidia23559, Actinidia19245, Actinidia21343, Actinidia32869, Actinidia08701, Actinidia19831, Actinidia18380, Actinidia26480, Actinidia37992, Actinidia15811, Actinidia19219, Actinidia23560, Actinidia26713, Actinidia18245,
Actinidia30655, Actinidia01776, Actinidia25484, Actinidia31815, Actinidia32776, Actinidia21344

Callose (21):
Actinidia11033, Actinidia39356, Actinidia35728, Actinidia06308, Actinidia07584, Actinidia21582, Actinidia06304, Actinidia15852, Actinidia06626, Actinidia25070, Actinidia23686, Actinidia12383, Actinidia12621, Actinidia12537, Actinidia12534, Actinidia12536, Actinidia11075, Actinidia12533, Actinidia04190, Actinidia16195, Actinidia39367

Sporopollenin (15):
Actinidia03625 Actinidia03662 Actinidia12170 Actinidia13661 Actinidia13745 Actinidia13780 Actinidia14887 Actinidia20104 Actinidia20787 Actinidia22108 Actinidia28114 Actinidia30577 Actinidia32009 Actinidia33210 Actinidia38601

Cutin and suberin (50):
Actinidia02838, Actinidia02932, Actinidia04174, Actinidia04314, Actinidia05797, Actinidia06127, Actinidia06825, Actinidia06826, Actinidia06922, Actinidia07233, Actinidia07447, Actinidia07871, Actinidia08679, Actinidia08804, Actinidia09647, Actinidia10037, Actinidia10181, Actinidia12699, Actinidia13060, Actinidia13773, Actinidia14635, Actinidia15778, Actinidia16151, Actinidia16345, Actinidia16823,
Actinidia18376, Actinidia18580, Actinidia20874, Actinidia20952, Actinidia22131, Actinidia22209, Actinidia22349, Actinidia23671, Actinidia24199, Actinidia25064, Actinidia26419, Actinidia28099, Actinidia28510, Actinidia30076, Actinidia30542, Actinidia30604, Actinidia30643, Actinidia30963, Actinidia33416, Actinidia34686, Actinidia37328, Actinidia37595, Actinidia37831, Actinidia37832, Actinidia39964

MapMan bin: Cell wall organisation
Identifier: 21
Child terms with annotated genes: Cell wall organisation > cellulose (61); Cell wall organisation > Casparian strip formation (9); Cell wall organisation > hemicellulose (143); Cell wall organisation > pectin (148); Cell wall organisation > cell wall proteins (114); Cell wall organisation > cell wall hydroxycinnamic acids (1); Cell wall organisation > lignin (31); Cell wall organisation > callose (21); Cell wall organisation > sporopollenin (15); Cell wall organisation > cutin and suberin (50)
